Pathway: Taurine and hypotaurine metabolism - Solilutibacter oculi
KEGG pathway lue00430
Organism: Solilutibacter oculi (Prokaryotes > Bacteria > other Gammaproteobacteria > Solilutibacter)
Projected from a reference pathway through KEGG orthologs, so not all of it need apply to this organism.
Only part of this genome's gene assignments is listed here.
Class: Metabolism > Metabolism of other amino acids

[Reactions]
  L-Glutamate => 2-Oxoglutarate. L-Glutamate + NAD+ + H2O <=> 2-Oxoglutarate + Ammonia + NADH + H+ (R00243, EC 1.4.1.2). Catalysed by glutamate dehydrogenase: DCD74_03895.
  Taurine => 5-L-Glutamyl-taurine. (5-L-Glutamyl)-peptide + Taurine <=> Peptide + 5-L-Glutamyl-taurine (R01687, EC 2.3.2.2). Catalysed by gamma-glutamyltranspeptidase / glutathione hydrolase: ggt (DCD74_06700).
  L-Alanine <=> Pyruvate. L-Alanine + NAD+ + H2O <=> Pyruvate + Ammonia + NADH + H+ (R00396, EC 1.4.1.1). Catalysed by alanine dehydrogenase: ald (DCD74_04205).
